IMP biosynthesis via salvage pathway in Ornithinimicrobium cerasi

Class: Purine metabolism. Proteins placed by automatic annotation (unreviewed entries).

Sub-pathway: IMP from hypoxanthine
Step 1 of 1: hypoxanthine phosphoribosyltransferase (EC 2.4.2.8). Genes: SAMN05421879_10797 (A0A285VQY9)
  IMP + diphosphate = hypoxanthine + 5-phospho-alpha-D-ribose 1-diphosphate [RHEA:17973]
  GMP + diphosphate = guanine + 5-phospho-alpha-D-ribose 1-diphosphate [RHEA:25424]
